Pyruvate metabolism in Vibrio tasmaniensis LGP32
Subsystem of EMBL GEMs Vibrio tasmaniensis LGP32, a genome-scale metabolic model of Vibrio tasmaniensis LGP32. It holds 11 reactions and 15 genes.
The model file names no subsystems; reactions are grouped by the subsystem or pathway that their identifiers have in BiGG, VMH, KEGG or MetaCyc, so a group may be only a fragment of its pathway.

- Acetate + ATP ⇌ Acetyl phosphate + ADP in the cytosol. Acetate kinase (EC 2.7.2.15), encoded by WP_009844798.1 or OCV30_RS05290 or WP_012604143.1.
- Acetyl-CoA + Phosphate ⇌ Acetyl phosphate + CoA in the cytosol. Phosphotransacetylase (EC 2.3.1.8), encoded by pta.
- Acetate + ATP + CoA → Acetyl-CoA + AMP + Diphosphate in the cytosol. Acetyl-CoA synthetase (EC 6.2.1.1), encoded by acs or WP_012601283.1.
- Acetaldehyde + CoA + NAD+ ⇌ Acetyl-CoA + H+ + NADH in the cytosol. Acetaldehyde dehydrogenase (acetylating) (EC 1.2.1.10), encoded by WP_012603522.1.
- Acetyl-CoA + 2 H+ + 2 NADH → CoA + Ethanol + 2 NAD+ in the cytosol. Acetaldehyde dehydrogenase, encoded by WP_012603522.1.
- Ethanol + NAD+ ⇌ Acetaldehyde + H+ + NADH in the cytosol. Alcohol dehydrogenase (ethanol) (EC 1.1.1.71), encoded by WP_012601124.1 or WP_012602957.1 or WP_012603522.1.
- Acetol + H+ + NADPH → (S)-Propane-1,2-diol + NADP+ in the cytosol. Aldose reductase (acetol), no gene assigned.
- Reduced glutathione + D-Lactaldehyde + NAD+ ⇌ H+ + (R)-S-Lactoylglutathione + NADH in the cytosol. D-Lactaldehyde NAD+ oxidoreductase (glutathione-formylating), encoded by WP_012601124.1.
- D-Lactate + NAD+ ⇌ H+ + NADH + Pyruvate in the cytosol. D-lactate dehydrogenase (EC 1.1.1.28), encoded by OCV30_RS17730.
- CoA + Pyruvate → Acetyl-CoA + Formate in the cytosol. Pyruvate formate lyase (EC 2.3.1.54), encoded by WP_009848415.1 or WP_012603590.1 or (WP_009848415.1 and WP_012603588.1) or (WP_012603588.1 and WP_012603590.1) or (WP_009848415.1 and WP_012603588.1 and WP_012603590.1).
- H+ + Oxaloacetate → CO2 + Pyruvate in the cytosol. Oxaloacetate decarboxylase (EC 4.1.1.3), encoded by WP_009846516.1 or WP_012600052.1.